1,6-anhydro-N-acetylmuramate degradation in Tepidicaulis marinus

Class: Amino-sugar metabolism. Proteins placed by automatic annotation (unreviewed entries).

Member: anhydro-N-acetylmuramic acid kinase (EC 2.7.1.170). Genes: anmK (M2A_1115, A0A081B998)
  1,6-anhydro-N-acetyl-beta-muramate + ATP + H2O = N-acetyl-D-muramate 6-phosphate + ADP + H(+) [RHEA:24952]
